Organism: Paramecium tetraurelia. Proteins placed by automatic annotation (unreviewed entries).

Sub-pathway: L-glutamate 5-semialdehyde from L-ornithine
Step 1 of 1: ornithine aminotransferase (EC 2.6.1.13). Genes: GSPATT00021115001 (A0DWQ5), GSPATT00023021001 (A0E3I1)
  a 2-oxocarboxylate + L-ornithine = L-glutamate 5-semialdehyde + an L-alpha-amino acid [RHEA:13877]
  L-ornithine + 2-oxoglutarate = L-glutamate 5-semialdehyde + L-glutamate [RHEA:25160]

Pathway: L-proline biosynthesis (amino-acid biosynthesis) in Paramecium tetraurelia.
